# Methane metabolism - Edwardsiella sp. LADL05-105
KEGG pathway edl00680
Organism: Edwardsiella sp. LADL05-105 (Prokaryotes > Bacteria > Enterobacteria > Edwardsiella)
Projected from a reference pathway through KEGG orthologs, so not all of it need apply to this organism.
Class: Metabolism > Energy metabolism

Serine biosynthesis, glycerate-3P => serine (module M00020, complete in this genome)
Step 1: 3-Phospho-D-glycerate => 3-Phosphonooxypyruvate. 3-Phospho-D-glycerate + NAD+ <=> 3-Phosphonooxypyruvate + NADH + H+ (R01513, EC 1.1.1.95). Catalysed by D-3-phosphoglycerate dehydrogenase / 2-oxoglutarate reductase: serA (AAZ33_15660).
Step 2: 3-Phosphonooxypyruvate => O-Phospho-L-serine. O-Phospho-L-serine + 2-Oxoglutarate <=> 3-Phosphonooxypyruvate + L-Glutamate (R04173, EC 2.6.1.52). Catalysed by phosphoserine aminotransferase: serC (AAZ33_11445).
Step 3: O-Phospho-L-serine => L-Serine. O-Phospho-L-serine + H2O <=> L-Serine + Orthophosphate (R00582, EC 3.1.3.3). Catalysed by phosphoserine phosphatase: serB (AAZ33_02535).

Formaldehyde assimilation, xylulose monophosphate pathway (module M00344, partly present)
Step 1: Formaldehyde => Glycerone. Reaction R01440. No gene is listed for this step.
Step 2: Glycerone => Glycerone phosphate. Reaction R01011. No gene is listed for this step.
Step 3: Glycerone phosphate <=> D-Fructose 1,6-bisphosphate. D-Fructose 1,6-bisphosphate <=> Glycerone phosphate + D-Glyceraldehyde 3-phosphate (R01068, EC 4.1.2.13). Catalysed by fructose-bisphosphate aldolase, class II: fbaA (AAZ33_15690).
Step 4: D-Fructose 1,6-bisphosphate => D-Fructose 6-phosphate. D-Fructose 1,6-bisphosphate + H2O <=> D-Fructose 6-phosphate + Orthophosphate (R00762, EC 3.1.3.11). Catalysed by fructose-1,6-bisphosphatase II: glpX (AAZ33_17830); fructose-1,6-bisphosphatase I: fbp (AAZ33_01750).

Further reactions
* Glycine => L-Serine. 5,10-Methylenetetrahydrofolate + Glycine + H2O <=> Tetrahydrofolate + L-Serine (R00945, EC 2.1.2.1). Catalysed by glycine hydroxymethyltransferase: AAZ33_14995.
* 2-Phospho-D-glycerate <=> Phosphoenolpyruvate. 2-Phospho-D-glycerate <=> Phosphoenolpyruvate + H2O (R00658, EC 4.2.1.11). Catalysed by enolase 1/2/3: eno (AAZ33_12135), eno (AAZ33_14310).
* Phosphoenolpyruvate => Oxaloacetate. Orthophosphate + Oxaloacetate <=> H2O + Phosphoenolpyruvate + CO2 (R00345, EC 4.1.1.31). Catalysed by phosphoenolpyruvate carboxylase: ppc (AAZ33_18070).
* Oxaloacetate => (S)-Malate. (S)-Malate + NAD+ <=> Oxaloacetate + NADH + H+ (R00342, EC 1.1.1.37). Catalysed by malate dehydrogenase: mdh (AAZ33_01770).
* Acetate <=> Acetyl phosphate. ATP + Acetate <=> ADP + Acetyl phosphate (R00315, EC 2.7.2.1). Catalysed by acetate kinase: ackA (AAZ33_12510).
* Acetyl phosphate <=> Acetyl-CoA. Acetyl-CoA + Orthophosphate <=> CoA + Acetyl phosphate (R00230, EC 2.3.1.8). Catalysed by phosphate acetyltransferase: pta (AAZ33_12515).
* Acetate <=> Acetyl-CoA. ATP + Acetate + CoA <=> AMP + Diphosphate + Acetyl-CoA (R00235, EC 6.2.1.1). Catalysed by acetyl-CoA synthetase: acs (AAZ33_00885).
* (2R)-3-Sulfolactate => 3-Sulfopyruvate. (2R)-3-Sulfolactate + NAD+ <=> 3-Sulfopyruvate + NADH + H+ (R07136, EC 1.1.1.37). Catalysed by malate dehydrogenase: mdh.
* D-Fructose 6-phosphate => D-Fructose 1,6-bisphosphate. ATP + D-Fructose 6-phosphate <=> ADP + D-Fructose 1,6-bisphosphate (R00756, EC 2.7.1.11). Catalysed by 6-phosphofructokinase 1: pfkA (AAZ33_17865); 6-phosphofructokinase 2: pfkB (AAZ33_09310).
* L-Serine => 5,10-Methylenetetrahydromethanopterin. L-Serine + 5,6,7,8-Tetrahydromethanopterin <=> 5,10-Methylenetetrahydromethanopterin + Glycine + H2O (R09099, EC 2.1.2.1). Catalysed by glycine hydroxymethyltransferase: AAZ33_14995.
* 2-Phospho-D-glycerate <=> 3-Phospho-D-glycerate (R01518, EC 5.4.2.11, 5.4.2.12). Catalysed by 2,3-bisphosphoglycerate-dependent phosphoglycerate mutase: gpmA (AAZ33_13560); 2,3-bisphosphoglycerate-independent phosphoglycerate mutase: gpmM (AAZ33_17920); 2,3-bisphosphoglycerate-dependent phosphoglycerate mutase: gpmB (AAZ33_02565).
* Formate => CO2. Formate + NAD+ <=> H+ + CO2 + NADH (R00519, EC 1.17.1.9). Catalysed by formate dehydrogenase major subunit: fdnG (AAZ33_17410).
* CO2 => Formate. CO2 + Hydrogen <=> Formate (R12754, EC 1.17.98.5). Catalysed by formate dehydrogenase (hydrogenase) / hydrogen-dependent carbon dioxide reductase: fdhF (AAZ33_15435).
* Pyruvate => Phosphoenolpyruvate. ATP + Pyruvate + H2O <=> AMP + Phosphoenolpyruvate + Orthophosphate (R00199, EC 2.7.9.2). Catalysed by pyruvate, water dikinase: ppsA (AAZ33_09160).
* Trimethylamine N-oxide => Trimethylamine. Trimethylamine + 2 Ferricytochrome c + H2O <=> Trimethylamine N-oxide + 2 Ferrocytochrome c + 2 H+ (R02560, EC 1.7.2.3). Catalysed by trimethylamine-N-oxide reductase (cytochrome c): torA (AAZ33_01340); trimethylamine-N-oxide reductase (cytochrome c): torA (AAZ33_11965).

Other genes on the map
* torC (AAZ33_01345): pentaheme c-type cytochrome TorC [K03532]
* AAZ33_11960: NapC/NirT family cytochrome c [K03532]

Modules complete in this genome
* Serine biosynthesis, glycerate-3P => serine (M00020)
